Phospholipid metabolism in Phocicoccus pinnipedialis

Class: Lipid metabolism. Proteins placed by automatic annotation (unreviewed entries).

Member: acyl phosphate:glycerol-3-phosphate acyltransferase (EC 2.3.1.275). Genes: plsY (JEOPIN946_01001, A0A6V7RE38)
  an acyl phosphate + sn-glycerol 3-phosphate = a 1-acyl-sn-glycero-3-phosphate + phosphate [RHEA:34075]
Member: phosphate acyltransferase (EC 2.3.1.274). Genes: plsX_1 (JEOPIN946_01353, A0A6V7RGA6)
  a fatty acyl-[ACP] + phosphate = an acyl phosphate + holo-[ACP] [RHEA:42292]
